Organism: Ceratophyllum demersum
Source: MapMan bin assignment (PLAZA 5.0)

Genes assigned to this bin (4):
CDE05G3188, CDE06G2548, CDE07G0113, CDE07G1059

MapMan bin: Protein biosynthesis > ribosome biogenesis > small ribosomal subunit (SSU) > SSU proteome > component RPS23
Identifier: 17.1.3.1.24
Parent bin: Protein biosynthesis > ribosome biogenesis > small ribosomal subunit (SSU) > SSU proteome
